DUMP biosynthesis in Paenimyroides viscosum

Class: Pyrimidine metabolism. Proteins placed by automatic annotation (unreviewed entries).

Sub-pathway: dUMP from dCTP (dUTP route)
Step 2 of 2: dUTP diphosphatase (EC 3.6.1.23). Genes: dut (EG242_08405, A0A3P1B044)
  dUTP + H2O = dUMP + diphosphate + H(+) [RHEA:10248]
